Fructose and mannose metabolism in Faecalibacterium prausnitzii ERR1022327
Subsystem of AGORA2 Faecalibacterium prausnitzii ERR1022327, a genome-scale metabolic model of Faecalibacterium prausnitzii ERR1022327, version 2.01. It holds 4 reactions and 4 genes.

1. D-Fructose 1-Phosphate D-Glyceraldehyde-3-Phosphate-Lyase (FBA2), EC 4.1.2.13
   D-Fructose 1-phosphate ⇌ Dihydroxyacetone phosphate + D-Glyceraldehyde  (cytosol)
   Genes: ERR1022327.contigs.RAST.CDS.1893

2. Hexokinase (D-Fructose:ATP) (HEX7), EC 2.7.1.1, 2.7.1.4
   ATP + D-Fructose → ADP + D-Fructose 6-phosphate + H+  (cytosol)
   Genes: ERR1022327.contigs.RAST.CDS.1006

3. Alpha-galactosidase (EC 3.2.1.22) (MANA4)
   H2O + mannotriose (beta-1,4) ⇌ D-Galactose + Melibiose  (cytosol)
   Genes: ERR1022327.contigs.RAST.CDS.417

4. Phosphomannomutase (PMANM), EC 5.4.2.8
   D-Mannose 1-phosphate ⇌ D-Mannose 6-phosphate  (cytosol)
   Genes: ERR1022327.contigs.RAST.CDS.1709

Genes: ERR1022327.contigs.RAST.CDS.1893, ERR1022327.contigs.RAST.CDS.1006, ERR1022327.contigs.RAST.CDS.417, ERR1022327.contigs.RAST.CDS.1709